# RNA biosynthesis > RNA polymerase II-dependent transcription > transcription co-activation > SAGA complex > DUB histone deubiquitinating module > component SGF11

Organism: Capsicum annuum
Source: MapMan bin assignment (PLAZA 5.0)

Genes assigned to this bin (1):
- CAN.G1095.10

Identifier: 15.3.4.3.2.1
Parent bin: RNA biosynthesis > RNA polymerase II-dependent transcription > transcription co-activation > SAGA complex > DUB histone deubiquitinating module
